Heme A biosynthesis in Phenylobacterium parvum

Class: Porphyrin-containing compound metabolism. Proteins placed by automatic annotation (unreviewed entries).

Sub-pathway: heme A from heme O
Step 1 of 1: heme a synthase (EC 1.17.99.9). Genes: ctaA (HYN04_06320, A0A2Z3HQ90)
  Fe(II)-heme o + 2 A + H2O = Fe(II)-heme a + 2 AH2 [RHEA:63388]
